Alpha-ribazole biosynthesis in Hydrogenispora ethanolica

Class: Nucleoside biosynthesis. Proteins placed by automatic annotation (unreviewed entries).

Sub-pathway: alpha-ribazole from 5,6-dimethylbenzimidazole
Step 1 of 2: nicotinate-nucleotide--dimethylbenzimidazole phosphoribosyltransferase (EC 2.4.2.21). Genes: cobT (EDC14_100420, A0A4R1S4C7)
  5,6-dimethylbenzimidazole + nicotinate beta-D-ribonucleotide = alpha-ribazole 5'-phosphate + nicotinate + H(+) [RHEA:11196]
